# Thiamine metabolism - Oryza sativa japonica (Japanese rice)
KEGG pathway osa00730
Organism: Oryza sativa japonica (Japanese rice) (Eukaryotes > Plants > Monocots > Grass family)
Derived from the reference map by orthology, which does not show that the pathway is active here.
Class: Metabolism > Metabolism of cofactors and vitamins

[Thiamine biosynthesis, plants, AIR (+ NAD+) => TMP/thiamine/TPP (module M00897, complete in this genome)]
(1) Glycine + NAD+ => ADP-5-ethyl-4-methylthiazole-2-carboxylate. NAD+ + Glycine + [Protein]-L-cysteine <=> ADP-5-ethyl-4-methylthiazole-2-carboxylate + Nicotinamide + [Protein]-dehydroalanine + 3 H2O (R10685, EC 2.4.2.60). Catalysed by cysteine-dependent adenosine diphosphate thiazole synthase: 4343443.
(2) ADP-5-ethyl-4-methylthiazole-2-carboxylate => 2-(2-Carboxy-4-methylthiazol-5-yl)ethyl phosphate. Reaction R10711. No gene is listed for this step.
(3) New starting compound: Aminoimidazole ribotide => 4-Amino-2-methyl-5-(phosphooxymethyl)pyrimidine. Aminoimidazole ribotide + S-Adenosyl-L-methionine <=> 4-Amino-2-methyl-5-(phosphooxymethyl)pyrimidine + 5'-Deoxyadenosine + L-Methionine + Formate + CO (R03472, EC 4.1.99.17). Catalysed by phosphomethylpyrimidine synthase: 4333719.
(4) 4-Amino-2-methyl-5-(phosphooxymethyl)pyrimidine => 4-Amino-5-hydroxymethyl-2-methylpyrimidine diphosphate. ATP + 4-Amino-2-methyl-5-(phosphooxymethyl)pyrimidine <=> ADP + 4-Amino-5-hydroxymethyl-2-methylpyrimidine diphosphate (R04509, EC 2.7.4.7). Catalysed by hydroxymethylpyrimidine kinase / phosphomethylpyrimidine kinase / thiamine-phosphate diphosphorylase: OsJ_35490 (4351707).
(5) 4-Amino-5-hydroxymethyl-2-methylpyrimidine diphosphate + 2-(2-Carboxy-4-methylthiazol-5-yl)ethyl phosphate => Thiamin monophosphate. 4-Amino-5-hydroxymethyl-2-methylpyrimidine diphosphate + 2-(2-Carboxy-4-methylthiazol-5-yl)ethyl phosphate <=> Thiamin monophosphate + Diphosphate + CO2 (R10712, EC 2.5.1.3). Catalysed by hydroxymethylpyrimidine kinase / phosphomethylpyrimidine kinase / thiamine-phosphate diphosphorylase: OsJ_35490.
(6) Thiamin monophosphate => Thiamine. Thiamin monophosphate + H2O <=> Thiamine + Orthophosphate (R02135, EC 3.1.3.100). Catalysed by ribosome biogenesis GTPase / thiamine phosphate phosphatase: 4335637; thiamine phosphate phosphatase / amino-HMP aminohydrolase: 4346355.
(7) Thiamine => Thiamin diphosphate. ATP + Thiamine <=> AMP + Thiamin diphosphate (R00619, EC 2.7.6.2). Catalysed by thiamine pyrophosphokinase: OsTPK2 (4326288), OsTPK1 (4326818), OsJ_18271 (4338566).

[Thiamine salvage pathway, HMP/HET => TMP (module M00899, complete in this genome)]
(1) 5-(2-Hydroxyethyl)-4-methylthiazole => 4-Methyl-5-(2-phosphooxyethyl)thiazole. ATP + 5-(2-Hydroxyethyl)-4-methylthiazole <=> ADP + 4-Methyl-5-(2-phosphooxyethyl)thiazole (R04448, EC 2.7.1.50). Catalysed by hydroxyethylthiazole kinase: 9269112.
(2) New starting compound: 4-Amino-5-hydroxymethyl-2-methylpyrimidine => 4-Amino-2-methyl-5-(phosphooxymethyl)pyrimidine. ATP + 4-Amino-5-hydroxymethyl-2-methylpyrimidine <=> ADP + 4-Amino-2-methyl-5-(phosphooxymethyl)pyrimidine (R03471, EC 2.7.1.49). Catalysed by hydroxymethylpyrimidine kinase / phosphomethylpyrimidine kinase / thiamine-phosphate diphosphorylase: OsJ_35490.
(3) 4-Amino-2-methyl-5-(phosphooxymethyl)pyrimidine => 4-Amino-5-hydroxymethyl-2-methylpyrimidine diphosphate. Reaction R04509 (OsJ_35490), as in step 4 of module M00897.
(4) 4-Amino-5-hydroxymethyl-2-methylpyrimidine diphosphate + 4-Methyl-5-(2-phosphooxyethyl)thiazole => Thiamin monophosphate. 4-Amino-5-hydroxymethyl-2-methylpyrimidine diphosphate + 4-Methyl-5-(2-phosphooxyethyl)thiazole <=> Diphosphate + Thiamin monophosphate (R03223, EC 2.5.1.3). Catalysed by hydroxymethylpyrimidine kinase / phosphomethylpyrimidine kinase / thiamine-phosphate diphosphorylase: OsJ_35490.

[Further reactions]
  Thiamin diphosphate => Thiamin monophosphate. Thiamin diphosphate + H2O <=> Thiamin monophosphate + Orthophosphate (R00615, EC 3.6.1.-). Catalysed by ribosome biogenesis GTPase / thiamine phosphate phosphatase: 4335637.
  Thiamin diphosphate => Thiamin triphosphate. Thiamin diphosphate + ADP <=> Thiamin triphosphate + AMP (R11319, EC 2.7.4.3). Catalysed by adenylate kinase: 4331502, 4337358, 4344470, OsJ_25843 (4344534), 4345177, ADK-B (4350358), ADK-A (4351850).
  N-Formyl-4-amino-5-aminomethyl-2-methylpyrimidine => 4-Amino-5-aminomethyl-2-methylpyrimidine. N-Formyl-4-amino-5-aminomethyl-2-methylpyrimidine + H2O <=> 4-Amino-5-aminomethyl-2-methylpyrimidine + Formate (R11313, EC 3.5.1.-). Catalysed by formylaminopyrimidine deformylase / aminopyrimidine aminohydrolase: 4332604.
  4-Amino-5-aminomethyl-2-methylpyrimidine => 4-Amino-5-hydroxymethyl-2-methylpyrimidine. 4-Amino-5-aminomethyl-2-methylpyrimidine + H2O <=> 4-Amino-5-hydroxymethyl-2-methylpyrimidine + Ammonia (R09993, EC 3.5.99.-). Catalysed by formylaminopyrimidine deformylase / aminopyrimidine aminohydrolase: 4332604; thiamine phosphate phosphatase / amino-HMP aminohydrolase: 4346355.
  D-Glyceraldehyde 3-phosphate + Pyruvate => 1-Deoxy-D-xylulose 5-phosphate. Pyruvate + D-Glyceraldehyde 3-phosphate <=> 1-Deoxy-D-xylulose 5-phosphate + CO2 (R05636, EC 2.2.1.7). Catalysed by 1-deoxy-D-xylulose-5-phosphate synthase: CLA1 (4338768), 4340090, DXPS (4342614).
  [Enzyme]-cysteine + L-Cysteine => [Enzyme]-S-sulfanylcysteine. [Enzyme]-cysteine + L-Cysteine <=> [Enzyme]-S-sulfanylcysteine + L-Alanine (R07460, EC 2.8.1.7). Catalysed by cysteine desulfurase: 4346775.

[Modules complete in this genome]
  Thiamine biosynthesis, plants, AIR (+ NAD+) => TMP/thiamine/TPP (M00897)
  Thiamine salvage pathway, HMP/HET => TMP (M00899)
